Xanthomonas euvesicatoria T0709-03

Carbohydrate-active enzymes of this genome, by CAZy family (locus or protein name [GenBank protein]).
Taxonomy ID: 456327
Lineage: cellular organisms; Bacteria; Pseudomonadati; Pseudomonadota; Gammaproteobacteria; Lysobacterales; Lysobacteraceae; Xanthomonas
Glycoside Hydrolases (GH) in 98 proteins; GlycosylTransferases (GT) in 46 proteins; Polysaccharide Lyases (PL) in 4 proteins; Carbohydrate Esterases (CE) in 7 proteins; Carbohydrate-Binding Modules (CBM) in 17 proteins

GH1 (1): ABDE52_03295 [XBO56990.1]
GH2 (4): ABDE52_05320 [XBO57354.1]; ABDE52_14550 (GalA) [XBO55247.1]; ABDE52_06225 [XBO57517.1]; ABDE52_00690 (GalB) [XBO56523.1]
GH3 (6): ABDE52_02455 [XBO56835.1]; ABDE52_00780 [XBO56535.1]; ABDE52_12165 [XBO54824.1]; ABDE52_06220 [XBO57516.1]; ABDE52_14420 (NagZ) [XBO55222.1]; ABDE52_13820 [XBO58437.1]
GH5 (5): ABDE52_20925 [XBO56382.1]; ABDE52_20930 [XBO58519.1]; ABDE52_20935 [XBO56383.1]; ABDE52_19415 [XBO56109.1]; ABDE52_12145 [XBO54820.1]
GH5+CBM2 (1): ABDE52_17920 [XBO55854.1]
GH8 (1): ABDE52_04365 (BcsZ) [XBO57187.1]
GH9 (1): ABDE52_08685 [XBO57960.1]
GH10 (3): ABDE52_00670 [XBO56519.1]; ABDE52_00680 [XBO56521.1]; ABDE52_00695 [XBO56524.1]
GH12 (1): ABDE52_04400 [XBO57194.1]
GH13 (7): ABDE52_17040 [XBO55693.1]; ABDE52_04475 [XBO57206.1]; ABDE52_20420 (TreS) [XBO56291.1]; ABDE52_18970 (TreY) [XBO56035.1]; ABDE52_08275 [XBO57888.1]; ABDE52_20425 [XBO56292.1]; ABDE52_08305 [XBO58364.1]
GH15 (3): ABDE52_15270 [XBO55380.1]; ABDE52_01575 [XBO56675.1]; ABDE52_05570 [XBO57400.1]
GH18 (1): ABDE52_06235 [XBO57519.1]
GH19 (3): ABDE52_03030 [XBO56942.1]; ABDE52_18780 [XBO55999.1]; ABDE52_08260 [XBO57886.1]
GH20 (1): ABDE52_06230 [XBO57518.1]
GH23 (2): ABDE52_09025 [XBO58022.1]; ABDE52_04140 [XBO57146.1]
GH23+CBM50 (2): ABDE52_07815 [XBO57808.1]; ABDE52_15815 [XBO55477.1]
GH28 (1): ABDE52_17680 [XBO55808.1]
GH29 (2): ABDE52_14560 [XBO55248.1]; ABDE52_06240 [XBO57520.1]
GH30 (2): ABDE52_16460 [XBO55584.1]; ABDE52_15275 [XBO58453.1]
GH31 (1): ABDE52_12260 [XBO54841.1]
GH33 (1): ABDE52_06185 [XBO57510.1]
GH35 (3): ABDE52_08590 [XBO58368.1]; ABDE52_12265 (GalD) [XBO54842.1]; ABDE52_06205 [XBO57513.1]
GH37 (1): ABDE52_17960 (TreA) [XBO55859.1]
GH39 (1): ABDE52_01675 [XBO56695.1]
GH43 (2): ABDE52_08620 [XBO57949.1]; ABDE52_00650 [XBO56515.1]
GH43+CBM91 (4): ABDE52_00785 [XBO58267.1]; ABDE52_20370 [XBO56282.1]; ABDE52_01050 [XBO56581.1]; ABDE52_14730 [XBO55280.1]
GH51 (1): ABDE52_14680 [XBO55271.1]
GH53 (1): ABDE52_14545 [XBO55246.1]
GH67 (1): ABDE52_00800 [XBO58268.1]
GH73 (1): ABDE52_11245 [XBO54659.1]
GH74 (1): ABDE52_12275 [XBO54844.1]
GH77 (1): ABDE52_18975 [XBO56036.1]
GH84 (1): ABDE52_02160 [XBO56785.1]
GH92 (4): ABDE52_15260 [XBO55378.1]; ABDE52_04580 [XBO57225.1]; ABDE52_00110 [XBO56426.1]; ABDE52_06210 [XBO57514.1]
GH94 (1): ABDE52_00985 [XBO56570.1]
GH95 (1): ABDE52_09470 [XBO58103.1]
GH97 (2): ABDE52_05315 [XBO57353.1]; ABDE52_08290 [XBO57890.1]
GH98+CBM35 (1): ABDE52_16940 [XBO55674.1]
GH103 (3): ABDE52_21255 [XBO58600.1]; ABDE52_17675 (MltB) [XBO55807.1]; ABDE52_00480 [XBO56487.1]
GH108 (1): ABDE52_13080 [XBO54987.1]
GH113 (1): ABDE52_04335 [XBO57182.1]
GH121 (1): ABDE52_08615 [XBO57948.1]
GH125 (1): ABDE52_06215 [XBO57515.1]
GH144 (1): ABDE52_09625 [XBO58133.1]
GH146 (1): ABDE52_08635 [XBO57952.1]
GH158 (1): ABDE52_17065 [XBO55698.1]
GH186 (1): ABDE52_00540 [XBO56494.1]
GHnc (6): ABDE52_21325 [XBO58537.1]; ABDE52_19030 [XBO56045.1]; ABDE52_03815 [XBO57086.1]; ABDE52_08200 [XBO58362.1]; ABDE52_15490 (MltG) [XBO55418.1]; ABDE52_17670 [XBO55806.1]
GT1 (2): ABDE52_08455 [XBO57920.1]; ABDE52_02200 [XBO56792.1]
GT2 (13): ABDE52_02785 [XBO56897.1]; ABDE52_03435 [XBO57013.1]; ABDE52_17900 (MdoH) [XBO55850.1]; ABDE52_10405 [XBO58385.1]; ABDE52_05480 [XBO57383.1]; ABDE52_12665 [XBO54914.1]; ABDE52_01545 [XBO56670.1]; ABDE52_08445 [XBO57918.1]; ABDE52_04325 [XBO57181.1]; ABDE52_04315 [XBO57179.1]; ABDE52_06365 [XBO57542.1]; ABDE52_04355 (BcsA) [XBO57186.1]; ABDE52_02260 [XBO56803.1]
GT2+GT2 (1): ABDE52_11355 [XBO58402.1]
GT2+GTnc (1): ABDE52_06055 [XBO57489.1]
GT4 (6): ABDE52_08390 [XBO57907.1]; ABDE52_12630 [XBO54907.1]; ABDE52_15940 [XBO55493.1]; ABDE52_04590 [XBO57227.1]; ABDE52_12635 [XBO54908.1]; ABDE52_03305 [XBO56991.1]
GT5 (1): ABDE52_18990 (GlgA) [XBO56039.1]
GT9 (1): ABDE52_15775 [XBO55470.1]
GT19 (1): ABDE52_14025 (LpxB) [XBO55150.1]
GT20 (1): ABDE52_05565 (OtsA) [XBO57399.1]
GT25 (1): ABDE52_20115 [XBO56232.1]
GT26 (1): ABDE52_08415 [XBO57912.1]
GT28 (1): ABDE52_17130 (MurG) [XBO55711.1]
GT30 (1): ABDE52_04605 (WaaA) [XBO57230.1]
GT32 (1): ABDE52_08710 [XBO57965.1]
GT41 (1): ABDE52_16415 [XBO55575.1]
GT51 (4): ABDE52_06360 (MtgA) [XBO57541.1]; ABDE52_04990 [XBO58317.1]; ABDE52_06060 (MrcB) [XBO57490.1]; ABDE52_15405 (PbpC) [XBO55403.1]
GT70 (1): ABDE52_08405 [XBO57910.1]
GT94 (1): ABDE52_08395 [XBO57908.1]
GT119 (2): ABDE52_17135 (FtsW) [XBO55712.1]; ABDE52_17690 (RodA) [XBO55810.1]
GT121 (2): ABDE52_04595 [XBO57228.1]; ABDE52_02780 [XBO56896.1]
GTnc (2): ABDE52_17355 [XBO55749.1]; ABDE52_04290 [XBO57174.1]
PL1 (2): ABDE52_06600 [XBO57584.1]; ABDE52_04135 [XBO57145.1]
PL4 (1): ABDE52_04405 [XBO57195.1]
PL9 (1): ABDE52_21230 [XBO58596.1]
CE4 (1): ABDE52_19695 (PuuE) [XBO56158.1]
CE8 (1): ABDE52_09330 [XBO58078.1]
CE9 (1): ABDE52_17435 (NagA) [XBO55762.1]
CE11 (1): ABDE52_17100 (LpxC) [XBO55705.1]
CE12 (1): ABDE52_20345 [XBO58511.1]
CE20 (2): ABDE52_00795 [XBO56537.1]; ABDE52_12270 [XBO54843.1]
CBM13+CBM13 (1): ABDE52_05840 [XBO57449.1]
CBM48+GH13 (5): ABDE52_20415 (GlgB) [XBO58512.1]; ABDE52_05410 (GlgX) [XBO57369.1]; ABDE52_18980 (TreZ) [XBO56037.1]; ABDE52_18985 [XBO56038.1]; ABDE52_18960 (GlgX) [XBO56033.1]
CBM50 (3): ABDE52_02755 [XBO56891.1]; ABDE52_12485 [XBO54880.1]; ABDE52_02575 [XBO56856.1]